Organism: Bdellovibrio bacteriovorus HD100, genome GCF_000196175.1 (Bdellovibrionota); 4 of 11 orthologous groups of one pathway present.

- PrsA, Phosphoribosylpyrophosphate synthetase (COG0462; EC 2.7.6.1): BD_RS12370 (WP_173362281.1, 314 aa)
- HisF, Imidazole glycerol-phosphate, synthase subunit (COG0107; EC 4.3.2.10): BD_RS07705 (WP_011164164.1, 259 aa)
- HisH, Imidazole glycerol-phosphate synthase, glutamine amidotransferase subunit (COG0118; EC 4.3.2.10): BD_RS07700 (WP_011164163.1, 204 aa)
- HisB1/GmhB, Histidinol phosphatase, HAD superfamily (COG0241; EC 3.1.3.15): BD_RS13475 (WP_011165322.1, 327 aa)
Not found in this genome: HisG (COG0040), HisI2 (COG0140), HisI1 (COG0139), HisA (COG0106), HisB2 (COG0131), HIS2 (COG1387), HisD (COG0141)

Pathway or system: Histidine biosynthesis.
